CTP biosynthesis via de novo pathway in Spiroplasma turonicum

Class: Pyrimidine metabolism. Proteins placed by automatic annotation (unreviewed entries).

Sub-pathway: UDP from UMP (UMPK route)
Step 1 of 1: UMP kinase (EC 2.7.4.22). Genes: pyrH (STURON_00880, A0A0K1P731)
  UMP + ATP = UDP + ADP [RHEA:24400]

Sub-pathway: CTP from UDP
Step 2 of 2: CTP synthase (glutamine hydrolyzing) (EC 6.3.4.2). Genes: pyrG (STURON_001050, A0A0K1P7K8)
  UTP + L-glutamine + ATP + H2O = CTP + L-glutamate + ADP + phosphate + 2 H(+) [RHEA:26426]
  UTP + NH4(+) + ATP = CTP + ADP + phosphate + 2 H(+) [RHEA:16597]
  L-glutamine + H2O = L-glutamate + NH4(+) [RHEA:15889]
